AGORA2 Stenotrophomonas maltophilia Ab55555: Xenobiotics metabolism
Organism: Stenotrophomonas maltophilia Ab55555
49 reactions and 57 genes.

1. Atrazine: acetone transferase
   2 Atrazine + O2 <-> 2 Acetone + 2 Deisopropylatrazine  (cytosol)
   Genes: WP_005408989.1

2. Deethylatrazine monooxygenase
   2 Deethylatrazine + O2 <-> 2 Acetone + 2 Deisopropyldeethylatrazine  (cytosol)
   Genes: WP_005408989.1

3. Deisopropylatrazine monooxygenase
   2 Deisopropylatrazine + O2 <-> 2 Acetaldehyde + 2 Deisopropyldeethylatrazine  (cytosol)
   Genes: WP_005408989.1

4. Atrazine: Deethylatrazine methyltransferase
   2 Atrazine + O2 <-> 2 Acetaldehyde + 2 Deethylatrazine  (cytosol)
   Genes: WP_005408989.1

5. Acetophenone: carbon-dioxide ligase
   Acetylbenzene + CO2 <-> Benzoyl acetate + H+  (cytosol)
   Genes: WP_005407659.1

6. alcophosphamide:NAD+ oxidoreductase
   Aldophosphamide + H+ + NADH <-> Alcophosphamide + NAD+  (cytosol)
   Genes: acuI or A1OC_RS19860 or WP_005409971.1 or A1OC_RS00040 or WP_005411017.1 or A1OC_RS03720 or WP_005409038.1

7. N(alpha)-Benzyloxycarbonyl-L-leucine urethanehydrolase
   N(alpha)-Benzyloxycarbonyl-L-leucine + H2O + H+ <-> Hydroxymethylbenzene|Phenylcarbinol|Phenylmethanol|Benzenemethanol|alpha-Hydroxytoluene|Benzyl alcohol + CO2 + L-leucine  (cytosol)
   Genes: A1OC_RS07830 or WP_005410193.1

8. toluene, ferredoxin:oxygen oxidoreductase
   Hydroxymethylbenzene|Phenylcarbinol|Phenylmethanol|Benzenemethanol|alpha-Hydroxytoluene|Benzyl alcohol + Oxidized ferredoxin + H2O <-> Reduced ferredoxin + O2 + Toluene  (cytosol)
   Genes: WP_005408989.1

9. 2-carboxybenzaldehyde dehydrogenase
   H2O + NAD+ + o-Formylbenzoic acid <-> 2 H+ + NADH + Phthalate  (cytosol)
   Genes: A1OC_RS06370 or K7574_RS14520

10. 2-chloro-2,5-dihydro-5-oxofuran-2-acetate lyase
   H+ + 2,3,5-Trichloro-cis,cis-muconate <-> Hydrochloric Acid + 2,5-Dichloro-carboxymethylenebut-2-en-4-olide  (cytosol)
   Genes: WP_005407510.1

11. 3-Chloro-cis,cis-muconate cycloisomerisation
   3-Chloro-cis,cis-muconate + H+ <-> Hydrochloric Acid + 4-Carboxymethylenebut-2-en-4-olide  (cytosol)
   Genes: WP_005407510.1

12. 2,5-Dichloro-cis,cis-muconate synthase
   Hydrochloric Acid + trans-2-Chlorodienelactone <-> 2,5-Dichloro-cis,cis-muconate + H+  (cytosol)
   Genes: WP_005407510.1

13. Dichloromethane chloride-lyase (chloride-hydrolysing)
   Dichloromethane + H2O <-> 2 Hydrochloric Acid + formaldehyde  (cytosol)
   Genes: A1OC_RS20835 or A1OC_RS21370 or WP_005409840.1

14. formaldehyde:NAD+ oxidoreductase (mycothiol-formylating)
   formaldehyde + Mycothiol + NAD+ <-> H+ + NADH + S-Formylmycothiol  (cytosol)
   Genes: K7574_RS14520 or A1OC_RS06370

15. Cycloeucalenol lyase (cyclopropane-decyclizing)
   Cycloeucalenol <-> Obtusifoliol  (cytosol)
   Genes: A1OC_RS03825 or A1OC_RS12005

16. cyclohexane-1,2-dione acylhydrolase (decyclizing)
   6-Oxohexanoate + H+ <-> Cyclohexan-1,2-dione + H2O  (cytosol)
   Genes: WP_005410818.1

17. Acetyl-CoA:chloramphenicol O3-acetyltransferase
   Acetyl-CoA + Chloramphenicol <-> Chloramphenicol 3-acetate + CoA  (cytosol)
   Genes: A1OC_RS07070 or WP_005410679.1 or A1OC_RS05405 or WP_005410348.1

18. Cyanohydrin benzaldehyde-lyase
   Cyanohydrin <-> hydrogen cyanide + Ketone  (cytosol)
   Genes: WP_005411778.1

19. Cyclohexane Reductase (NADH)
   Cyclohexane + H+ + NADH + O2 -> Cyclohexanol + H2O + NAD+  (cytosol)
   Genes: WP_005408989.1

20. cis-2-Chloro-4-carboxymethylenebut-2-en-1,4-olide cis-trans-isomerase
   cis-2-Chlorodienelactone <-> trans-2-Chlorodienelactone  (cytosol)
   Genes: maiA or A1OC_RS19305

21. cis-3-Chloro-2-propene-1-ol:NAD+ oxidoreductase
   cis-3-Chloro-2-propene-1-ol + NAD+ <-> cis-3-Chloroallyl aldehyde + H+ + NADH  (cytosol)
   Genes: acuI or A1OC_RS19860 or WP_005411017.1 or A1OC_RS00040 or WP_005409971.1 or WP_005409038.1 or A1OC_RS03720

22. citalopram aldehyde:oxygen oxidoreductase
   Citalopram aldehyde + H2O + O2 -> Citalopram propionic acid + Hydrogen peroxide + H+  (cytosol)
   Genes: WP_005408370.1

23. Cephalosporin-C acetylhdrolase
   Cephalosporin C + H2O <-> Acetate + Deacetylcephalosporin C + H+  (cytosol)
   Genes: K7574_RS14875

24. Malonyl-CoA:3,4-dichloroaniline N-malonyltransferase
   3,4-Dichloroaniline + Malonyl-CoA <-> N-(3,4-Dichlorophenyl)-malonamate + CoA  (cytosol)
   Genes: WP_005411234.1

25. 5,6-dihydro-5-fluorouracil amidohydrolase
   5,6-Dihydro-5-fluorouracil + H2O <-> alpha-Fluoro-beta-ureidopropionic acid + H+  (cytosol)
   Genes: A1OC_RS19970 or A1OC_RS02725 or A1OC_RS02960 or A1OC_RS15410 or A1OC_RS21520 or A1OC_RS05320 or A1OC_RS07820 or A1OC_RS10155 or A1OC_RS06035 or A1OC_RS04575 or A1OC_RS04965

26. Diisopropyl-fluorophosphate fluorohydrolase
   H2O + Isoflurophate <-> Diisopropyl phosphate + 2 H+ + Hydrogen fluoride  (cytosol)
   Genes: WP_005410563.1

27. 5-deoxy-5-fluorocytidine aminohydrolase
   5-Deoxy-5-fluorocytidine + H2O + H+ <-> 5-Deoxy-5-fluorouridine + Ammonium  (cytosol)
   Genes: A1OC_RS12080

28. 9,10-Epoxyoctadecatrienoate hydrolase
   (10E,12Z,15Z)-(9S)-9-Hydroperoxyoctadeca-10,12,15-trienoic acid <-> 9,10-Epoxyoctadecatrienoic acid + H2O  (cytosol)
   Genes: K7574_RS13610

29. 5-fluoromuconolactone lyase (decyclizing)
   2-Fluoro-cis,cis-muconate + H+ <-> 5-Fluoromuconolactone  (cytosol)
   Genes: WP_005407510.1

30. 5-fluorouridine monophosphate:diphosphate phospho-alpha-D-ribosyl-transferase
   5-Fluorouracil + H+ + 5-Phospho-alpha-D-ribose 1-diphosphate <-> 5-Fluorouridine monophosphate + Diphosphate  (cytosol)
   Genes: purF or A1OC_RS17690

31. ATP:guanidinoethyyl-methyl-phosphate phosphotransferase
   ATP + Guanidinoethyl methyl phosphate <-> ADP + H+ + N-Phosphoguanidinoethyl methyl phosphate  (cytosol)
   Genes: A1OC_RS17645

32. Trichloroethanol:NAD+ Oxidoreductase, EC 1.1.1.1
   Chloral Hydrate + H+ + NADH -> Trichloroethanol + H2O + NAD+  (cytosol)
   Genes: A1OC_RS19860 or acuI or A1OC_RS00040 or WP_005409971.1 or WP_005411017.1 or A1OC_RS03720 or WP_005409038.1

33. 4-Hydroxymethylsalicylaldehyde: NAD+ Oxidoreductase
   2-Hydroxy-4-hydroxymethyl-benzaldehyde + H2O + NAD+ <-> 4-Hydroxymethylsalicylate + 2 H+ + NADH  (cytosol)
   Genes: A1OC_RS06370 or K7574_RS14520

34. 1-Hydroxy-2-naphthaldehyde: NAD+ Oxidoreductase
   1-Hydroxy-2-naphthaldehyde + H2O + NAD+ <-> 1-Hydroxy-2-naphthoate + 2 H+ + NADH  (cytosol)
   Genes: K7574_RS14520 or A1OC_RS06370

35. 2-hydroxy-6-oxocyclohexane-1-carbonyl-CoA hydrolase (decyclizing)
   6-Oxo-2-hydroxycyclohexane-1-carboxyl-CoA + H2O <-> 3-Hydroxypimelyl-CoA + H+  (cytosol)
   Genes: A1OC_RS03775 or WP_005411006.1

36. 4-hydroxy-5-phenyltetrahydro-1,3-oxazin-2-one:NAD+ oxidoreductase
   4-Hydroxy-5-phenyltetrahydro-1,3-oxazin-2-one + NAD+ <-> 5-Phenyl-1,3-oxazinane-2,4-dione + H+ + NADH  (cytosol)
   Genes: acuI or A1OC_RS19860 or A1OC_RS03720 or WP_005409038.1 or A1OC_RS00040 or WP_005409971.1 or WP_005411017.1

37. 3-Isopropylbut-3-enoyl-CoA thioesterase
   3-Isopropylbut-3-enoyl-CoA + H2O <-> 3-Isopropylbut-3-enoic acid + CoA + 2 H+  (cytosol)
   Genes: WP_005411006.1 or A1OC_RS03775

38. Isonocardicin A epimerase
   Isonocardicin A <-> Nocardicin A  (cytosol)
   Genes: A1OC_RS01335

39. 2-Ketocyclohexane-1-carboxyl-CoA Hydrolase
   2-Oxocyclohexane-1-carbonyl-CoA + H2O <-> 2 H+ + Pimeloyl-CoA  (cytosol)
   Genes: WP_005411006.1 or A1OC_RS03775

40. ATP:5-methyldeoxycytidine-5-phosphate phosphotransferase
   ATP + Deoxy-5-methylcytidylate <-> 5-Methyldeoxycytidine diphosphate + ADP  (cytosol)
   Genes: pyrH

41. 3-Methylsalicylaldehyde: NAD+ Oxidoreductase
   H2O + 2-Hydroxy-3-methylbenzaldehyde + NAD+ <-> 3-Methylsalicylate + 2 H+ + NADH  (cytosol)
   Genes: K7574_RS14520 or A1OC_RS06370

42. 1-Naphthaldehyde: NAD+ Oxidoreductase
   1-Naphthaldehyde + H2O + NAD+ <-> alpha-Naphthoic acid + 2 H+ + NADH  (cytosol)
   Genes: A1OC_RS06370 or K7574_RS14520

43. 2-Naphthaldehyde: NAD+ Oxidoreductase
   2-Naphthaldehyde + H2O + NAD+ <-> beta-Naphthoic acid + 2 H+ + NADH  (cytosol)
   Genes: K7574_RS14520 or A1OC_RS06370

44. Penicillin hydrolase
   H2O + Penicillin <-> H+ + Penicilloic acid  (cytosol)
   Genes: A1OC_RS04965 or A1OC_RS04575 or A1OC_RS06035 or A1OC_RS10155 or A1OC_RS15410 or A1OC_RS21520 or A1OC_RS02960 or A1OC_RS19970 or A1OC_RS02725 or A1OC_RS07820 or A1OC_RS05320

45. Penicillin G Hydrolase
   H2O + Penicillin G -> Benzylpenicilloic acid + H+  (cytosol)
   Genes: A1OC_RS05320 or A1OC_RS07820 or A1OC_RS19970 or A1OC_RS02725 or A1OC_RS02960 or A1OC_RS21520 or A1OC_RS15410 or A1OC_RS10155 or A1OC_RS06035 or A1OC_RS04965 or A1OC_RS04575

46. 2-phenyl-1,3-propanediol monocarbamate:NAD+ oxidoreductase
   2-Phenyl-1,3-propanediol monocarbamate + NAD+ <-> 3-Carbamoyl-2-phenylpropionaldehyde + H+ + NADH  (cytosol)
   Genes: A1OC_RS00040 or WP_005409971.1 or WP_005411017.1 or A1OC_RS03720 or WP_005409038.1 or acuI or A1OC_RS19860

47. trans-3-Chloro-2-propene-1-ol:NAD+ oxidoreductase
   NAD+ + trans-3-Chloro-2-propene-1-ol <-> H+ + NADH + trans-3-Chloroallyl aldehyde  (cytosol)
   Genes: acuI or A1OC_RS19860 or A1OC_RS03720 or WP_005409038.1 or WP_005409971.1 or A1OC_RS00040 or WP_005411017.1

48. 6-thioinosine 5-monophosphate:NAD+ oxidoreductase
   6-Thioinosine 5-monophosphate + H2O + NAD+ <-> 6-Thioxanthine 5-monophosphate + H+ + NADH  (cytosol)
   Genes: WP_005409308.1

49. ATP:viomycin O-phosphotransferase
   ATP + Viomycin <-> ADP + H+ + O-Phosphoviomycin  (cytosol)
   Genes: WP_032965998.1 or K7574_RS11780 or A1OC_RS18455 or A1OC_RS09105 or K7574_RS03595